Fatty acid biosynthesis in Sulfitobacter alexandrii

Class: Lipid metabolism. Proteins placed by automatic annotation (unreviewed entries).

Member: enoyl-[acyl-carrier-protein] reductase (NADH) (EC 1.3.1.9). Genes: BOO69_04520 (A0A1J0WEM6), BOO69_10375 (A0A1J0WHG2)
  a 2,3-saturated acyl-[ACP] + NAD(+) = a (2E)-enoyl-[ACP] + NADH + H(+) [RHEA:10240]
Member: beta-ketoacyl-[acyl-carrier-protein] synthase III (EC 2.3.1.180). Genes: fabH (BOO69_10205, A0A1J0WHU1)
  malonyl-[ACP] + acetyl-CoA + H(+) = 3-oxobutanoyl-[ACP] + CO2 + CoA [RHEA:12080]
Member: 3-hydroxyacyl-[acyl-carrier-protein] dehydratase (EC 4.2.1.59). Genes: BOO69_04540 (A0A1J0WF46)
  a (3R)-hydroxyacyl-[ACP] = a (2E)-enoyl-[ACP] + H2O [RHEA:13097]
Member: 3-oxoacyl-[acyl-carrier-protein] reductase (EC 1.1.1.100). Genes: BOO69_10690 (A0A1J0WHM1)
  a (3R)-hydroxyacyl-[ACP] + NADP(+) = a 3-oxoacyl-[ACP] + NADPH + H(+) [RHEA:17397]
Member: beta-ketoacyl-[acyl-carrier-protein] synthase I (EC 2.3.1.41); beta-ketoacyl-[acyl-carrier-protein] synthase II (EC 2.3.1.179). Genes: BOO69_10670 (A0A1J0WI18)
  a fatty acyl-[ACP] + malonyl-[ACP] + H(+) = a 3-oxoacyl-[ACP] + holo-[ACP] + CO2 [RHEA:22836]
  (9Z)-hexadecenoyl-[ACP] + malonyl-[ACP] + H(+) = 3-oxo-(11Z)-octadecenoyl-[ACP] + holo-[ACP] + CO2 [RHEA:55040]
Other members. Genes: acpP (BOO69_10685, A0A1J0WHP5), BOO69_10835 (A0A1J0WI92), BOO69_18665 (A0A1J0WMV8)
